Target: Frs2
Organism: Rattus norvegicus (translated from human by orthology)
Evidence: text mining, prediction, high-throughput screens or automatic expansion of pathway diagrams; not curated as such by hand
Identifier: D4A244

Text-mined or predicted regulation:
Phosphorylation at Tyr306 by A6IGR5 [Reactome]
Phosphorylation at Tyr349 by A6IGR5 [Reactome]